Organism: Penicillium expansum. Proteins placed by automatic annotation (unreviewed entries).

Other members. Genes: PEX2_015940 (A0A0A2J7X7), PEX2_032330 (A0A0A2JFX5), PEX2_038460 (A0A0A2JI49), PEX2_061480 (A0A0A2JMM3), PEX2_004230 (A0A0A2JNV7), PEX2_098800 (A0A0A2JPN8), PEX2_066950 (A0A0A2K199), PEX2_067850 (A0A0A2K1H1), PEX2_035970 (A0A0A2K6T3), PEX2_087570 (A0A0A2K872)

Pathway: cellulose degradation (glycan metabolism) in Penicillium expansum.
